DUMP biosynthesis in Limibacillus halophilus

Class: Pyrimidine metabolism. Proteins placed by automatic annotation (unreviewed entries).

Sub-pathway: dUMP from dCTP (dUTP route)
Step 1 of 2: dCTP deaminase (EC 3.5.4.13). Genes: dcd (FHR98_003202, A0A839SVQ8)
  dCTP + H2O + H(+) = dUTP + NH4(+) [RHEA:22680]
Step 2 of 2: dUTP diphosphatase (EC 3.6.1.23). Genes: dut (FHR98_001552, A0A839SWE4)
  dUTP + H2O = dUMP + diphosphate + H(+) [RHEA:10248]
